UMP biosynthesis via salvage pathway in Bombycilla garrulus

Class: Pyrimidine metabolism. Proteins placed by automatic annotation (unreviewed entries).

Sub-pathway: UMP from uridine
Step 1 of 1: uridine/cytidine kinase (EC 2.7.1.48). Genes: Uckl1_0 (BOMGAR_R02034, A0A7L1LW42), Uck1 (BOMGAR_R09424, A0A7L1M3I7)
  uridine + ATP = UMP + ADP + H(+) [RHEA:16825]
  cytidine + ATP = CMP + ADP + H(+) [RHEA:24674]
Step 1 of 1: uridine/cytidine kinase (EC 2.7.1.48). Genes: Uck2 (BOMGAR_R10521, A0A7L1M9M7), Uckl1_1 (BOMGAR_R00058, A0A7L1MMW5)
  cytidine + ATP = CMP + ADP + H(+) [RHEA:24674]
  uridine + ATP = UMP + ADP + H(+) [RHEA:16825]

Sub-pathway: uracil from uridine (phosphorylase route)
Step 1 of 1: uridine phosphorylase (EC 2.4.2.3); pyrimidine-nucleoside phosphorylase (EC 2.4.2.2). Genes: Upp2 (BOMGAR_R00765, A0A7L1LTQ2), Upp1 (BOMGAR_R03818, A0A7L1LZ64)
  uridine + phosphate = alpha-D-ribose 1-phosphate + uracil [RHEA:24388]
